# Butanoate metabolism - Thermus scotoductus
KEGG pathway tsc00650
Organism: Thermus scotoductus (Prokaryotes > Bacteria > Deinococcota > Thermus)
Genes are placed on KEGG's reference pathway by orthology. The organism may not use every step.
Class: Metabolism > Carbohydrate metabolism

[GABA (gamma-Aminobutyrate) shunt (module M00027, partly present)]
1) L-Glutamate => 4-Aminobutanoate. Reaction R00261. No gene is listed for this step.
2) 4-Aminobutanoate <=> Succinate semialdehyde. 4-Aminobutanoate + 2-Oxoglutarate <=> Succinate semialdehyde + L-Glutamate (R01648, EC 2.6.1.19). Catalysed by 4-aminobutyrate aminotransferase: gabT1 (TSC_c10230); 4-aminobutyrate aminotransferase / (S)-3-amino-2-methylpropionate transaminase / 5-aminovalerate transaminase: gabT2 (TSC_c12790), gabT3 (TSC_c12900).
3) Succinate semialdehyde => Succinate. Succinate semialdehyde + NAD+ + H2O <=> Succinate + NADH + H+ (R00713, EC 1.2.1.16). Catalysed by succinate-semialdehyde dehydrogenase / glutarate-semialdehyde dehydrogenase: TSC_c12650. Alternatively: Succinate semialdehyde + NADP+ + H2O <=> Succinate + NADPH + H+ (R00714, EC 1.2.1.16, 1.2.1.79). Catalysed by succinate-semialdehyde dehydrogenase / glutarate-semialdehyde dehydrogenase: TSC_c12650.

[Ketone body biosynthesis, acetyl-CoA => acetoacetate/3-hydroxybutyrate/acetone (module M00088, partly present)]
1) Acetyl-CoA <=> Acetoacetyl-CoA. 2 Acetyl-CoA <=> CoA + Acetoacetyl-CoA (R00238, EC 2.3.1.9). Catalysed by acetyl-CoA C-acetyltransferase: TSC_c07740.
2) Acetoacetyl-CoA + Acetyl-CoA => (S)-3-Hydroxy-3-methylglutaryl-CoA. Reaction R01978. No gene is listed for this step.
3) (S)-3-Hydroxy-3-methylglutaryl-CoA => Acetoacetate + Acetyl-CoA. (S)-3-Hydroxy-3-methylglutaryl-CoA <=> Acetyl-CoA + Acetoacetate (R01360, EC 4.1.3.4). Catalysed by hydroxymethylglutaryl-CoA lyase: TSC_c19410.
4) Acetoacetate <=> (R)-3-Hydroxybutanoate. (R)-3-Hydroxybutanoate + NAD+ <=> Acetoacetate + NADH + H+ (R01361, EC 1.1.1.30). Catalysed by 3-hydroxybutyrate dehydrogenase: TSC_c09010.
5) From the product of step 3: Acetoacetate => Acetone. Reaction R01366. No gene is listed for this step.

[Further reactions]
* Succinate <=> Fumarate. Quinone + Succinate <=> Hydroquinone + Fumarate (R02164, EC 1.3.5.1). Catalysed by succinate dehydrogenase flavoprotein subunit: sdhA (TSC_c18970); succinate dehydrogenase iron-sulfur subunit: sdhB1 (TSC_c17730), sdhB2 (TSC_c18960); succinate dehydrogenase cytochrome b subunit: sdhC (TSC_c18990); succinate dehydrogenase membrane anchor subunit: TSC_c18980.
* Pyruvate => (S)-2-Acetolactate. (S)-2-Acetolactate + CO2 <=> 2 Pyruvate (R00226, EC 2.2.1.6). Catalysed by acetolactate synthase I/II/III large subunit: ilvB (TSC_c08390); acetolactate synthase I/III small subunit: ilvN (TSC_c08400).
* Pyruvate => Acetyl-CoA. 2 Reduced ferredoxin + Acetyl-CoA + CO2 + 2 H+ <=> 2 Oxidized ferredoxin + Pyruvate + CoA (R01196, EC 1.2.7.1, 1.2.7.11). Catalysed by 2-oxoglutarate/2-oxoacid ferredoxin oxidoreductase subunit alpha: TSC_c00740; 2-oxoglutarate/2-oxoacid ferredoxin oxidoreductase subunit beta: TSC_c00750; pyruvate-ferredoxin/flavodoxin oxidoreductase: nifJ (TSC_c13110).
* Butanal => Butanoyl-CoA. Butanal + CoA + NAD+ <=> Butanoyl-CoA + NADH + H+ (R01172, EC 1.2.1.10). Catalysed by acetaldehyde dehydrogenase: TSC_c11560.
* Crotonoyl-CoA <=> (S)-3-Hydroxybutanoyl-CoA. (S)-3-Hydroxybutanoyl-CoA <=> Crotonoyl-CoA + H2O (R03026, EC 4.2.1.150). Catalysed by short-chain-enoyl-CoA hydratase: crt (TSC_c05520).
* (S)-3-Hydroxybutanoyl-CoA <=> Acetoacetyl-CoA. (S)-3-Hydroxybutanoyl-CoA + NAD+ <=> Acetoacetyl-CoA + NADH + H+ (R01975, EC 1.1.1.35). Catalysed by 3-hydroxyacyl-CoA dehydrogenase: TSC_c13200.
* (S)-3-Hydroxybutanoyl-CoA <=> Acetoacetyl-CoA. (S)-3-Hydroxybutanoyl-CoA + NADP+ <=> Acetoacetyl-CoA + NADPH + H+ (R01976, EC 1.1.1.157). Catalysed by 3-hydroxybutyryl-CoA dehydrogenase: TSC_c08030.
* (R)-3-Hydroxybutanoyl-CoA <=> Crotonoyl-CoA. (R)-3-Hydroxybutanoyl-CoA <=> Crotonoyl-CoA + H2O (R03027, EC 4.2.1.55). Catalysed by 3-hydroxybutyryl-CoA dehydratase: TSC_c09070.

[Other genes on the map]
* TSC_c23040: 4-hydroxybutyrate coenzyme
